Organism: Cardamine hirsuta
Source: MapMan bin assignment (PLAZA 5.0)

Genes assigned to this bin (2):
- CARHR029320
- CARHR117500

MapMan bin: External stimuli response > light > red/far red light > substrate adaptor of phytochrome signalling SCF ubiquitin ligase (AFR)
Identifier: 26.1.1.5
Parent bin: External stimuli response > light > red/far red light
